Organism: Polymorphospora rubra. Proteins placed by automatic annotation (unreviewed entries).

Sub-pathway: chorismate from D-erythrose 4-phosphate and phosphoenolpyruvate
Step 1 of 7: 3-deoxy-7-phosphoheptulonate synthase (EC 2.5.1.54). Genes: aroF_1 (Prubr_04350, A0A810MRY0), aroF_2 (Prubr_09980, A0A810MRY7), Prubr_64670 (A0A810N7S3)
  D-erythrose 4-phosphate + phosphoenolpyruvate + H2O = 7-phospho-2-dehydro-3-deoxy-D-arabino-heptonate + phosphate [RHEA:14717]
Step 2 of 7: 3-dehydroquinate synthase (EC 4.2.3.4). Genes: aroB (Prubr_48910, A0A810N4K5)
  7-phospho-2-dehydro-3-deoxy-D-arabino-heptonate = 3-dehydroquinate + phosphate [RHEA:21968]
Step 3 of 7: 3-dehydroquinate dehydratase (EC 4.2.1.10). Genes: aroQ (Prubr_48920, A0A810N2I9), rifJ (Prubr_62830, A0A810N6S1)
  3-dehydroquinate = 3-dehydroshikimate + H2O [RHEA:21096]
Step 5 of 7: shikimate kinase (EC 2.7.1.71). Genes: aroK (Prubr_48890, A0A810N7V5)
  shikimate + ATP = 3-phosphoshikimate + ADP + H(+) [RHEA:13121]
Step 6 of 7: 3-phosphoshikimate 1-carboxyvinyltransferase (EC 2.5.1.19). Genes: aroA (Prubr_56720, A0A810N4K1), aroA1 (Prubr_35460, A0A810N4X3)
  3-phosphoshikimate + phosphoenolpyruvate = 5-O-(1-carboxyvinyl)-3-phosphoshikimate + phosphate [RHEA:21256]
Step 7 of 7: chorismate synthase (EC 4.2.3.5). Genes: aroC (Prubr_48880, A0A810N3F3)
  5-O-(1-carboxyvinyl)-3-phosphoshikimate = chorismate + phosphate [RHEA:21020]

Pathway: chorismate biosynthesis (metabolic intermediate biosynthesis) in Polymorphospora rubra.
